A KEGG organism pathway
Organism: Nonlabens dokdonensis (Prokaryotes > Bacteria > Bacteroidota > Nonlabens)
Derived from the reference map by orthology, which does not show that the pathway is active here.

Reactions:
- 5-Oxopentanoate <=> Glutarate. 5-Oxopentanoate + NAD+ + H2O <=> Glutarate + NADH + H+ (R02401, EC 1.2.1.20). Catalysed by succinate-semialdehyde dehydrogenase / glutarate-semialdehyde dehydrogenase: DDD_3304, DDD_2975.
- Glutaryl-CoA => Crotonoyl-CoA. Glutaryl-CoA + Electron-transferring flavoprotein <=> Crotonoyl-CoA + Reduced electron-transferring flavoprotein + CO2 (R02488, EC 1.3.8.6). Catalysed by glutaryl-CoA dehydrogenase: DDD_0893.
- Acetoacetyl-CoA => Acetyl-CoA. 2 Acetyl-CoA <=> CoA + Acetoacetyl-CoA (R00238, EC 2.3.1.9). Catalysed by acetyl-CoA C-acetyltransferase: atoB (DDD_2603).
- L-2-Aminoadipate 6-semialdehyde <=> L-2-Aminoadipate (R13037). Catalysed by L-aminoadipate-semialdehyde dehydrogenase: pcd (DDD_1150).
- [Dihydrolipoyllysine-residue succinyltransferase] S-glutaryldihydrolipoyllysine => Glutaryl-CoA. Glutaryl-CoA + Enzyme N6-(dihydrolipoyl)lysine <=> CoA + [Dihydrolipoyllysine-residue succinyltransferase] S-glutaryldihydrolipoyllysine (R02571, EC 2.3.1.61). Catalysed by 2-oxoglutarate dehydrogenase E2 component (dihydrolipoamide succinyltransferase): bfmBB (DDD_0453), sucB (DDD_1716), pdhC (DDD_2198).
- Enzyme N6-(dihydrolipoyl)lysine => Enzyme N6-(lipoyl)lysine. Enzyme N6-(dihydrolipoyl)lysine + NAD+ <=> Enzyme N6-(lipoyl)lysine + NADH + H+ (R07618, EC 1.8.1.4). Catalysed by dihydrolipoyl dehydrogenase: lpdA2 (DDD_2157), lpd (DDD_3568).
- 4-Trimethylammoniobutanal => 4-Trimethylammoniobutanoate. 4-Trimethylammoniobutanal + NAD+ + H2O <=> 4-Trimethylammoniobutanoate + NADH + H+ (R03283, EC 1.2.1.3). Catalysed by aldehyde dehydrogenase (NAD+): DDD_2916.

Name of this pathway: Lysine degradation - Nonlabens dokdonensis
KEGG pathway ndo00310
Class: Metabolism > Amino acid metabolism
